Pentose phosphate pathway in Cariama cristata

Class: Carbohydrate degradation. Proteins placed by automatic annotation (unreviewed entries).

Sub-pathway: D-ribose 5-phosphate from D-ribulose 5-phosphate (non-oxidative stage)
Step 1 of 1: ribose-5-phosphate isomerase (EC 5.3.1.6). Genes: N322_11297 (A0A091M9N2)
  aldehydo-D-ribose 5-phosphate = D-ribulose 5-phosphate [RHEA:14657]

Sub-pathway: D-glyceraldehyde 3-phosphate and beta-D-fructose 6-phosphate from D-ribose 5-phosphate and D-xylulose 5-phosphate (non-oxidative stage)
Step 2 of 3: transaldolase (EC 2.2.1.2). Genes: N322_05696 (A0A091LQ49)
  D-sedoheptulose 7-phosphate + D-glyceraldehyde 3-phosphate = D-erythrose 4-phosphate + beta-D-fructose 6-phosphate [RHEA:17053]

Sub-pathway: D-ribulose 5-phosphate from D-glucose 6-phosphate (oxidative stage)
Step 2 of 3: 6-phosphogluconolactonase (EC 3.1.1.31); glucose-6-phosphate dehydrogenase (NADP(+)) (EC 1.1.1.49); glucose-6-phosphate dehydrogenase [NAD(P)(+)] (EC 1.1.1.363); glucose 1-dehydrogenase [NAD(P)(+)] (EC 1.1.1.47). Genes: N322_11634 (A0A091N474)
  6-phospho-D-glucono-1,5-lactone + H2O = 6-phospho-D-gluconate + H(+) [RHEA:12556]
  D-glucose 6-phosphate + NADP(+) = 6-phospho-D-glucono-1,5-lactone + NADPH + H(+) [RHEA:15841]
  D-glucose 6-phosphate + NAD(+) = 6-phospho-D-glucono-1,5-lactone + NADH + H(+) [RHEA:38215]
  D-glucose 6-sulfate + NADP(+) = 6-sulfo-D-glucono-1,5-lactone + NADPH + H(+) [RHEA:62080]
  D-galactose 6-phosphate + NADP(+) = 6-phospho-D-galactono-1,5-lactone + NADPH + H(+) [RHEA:62072]
  D-glucosamine 6-phosphate + NADP(+) = 2-amino-2-deoxy-6-phospho-D-glucono-1,5-lactone + NADPH + 2 H(+) [RHEA:62088]
  D-glucose + NAD(+) = D-glucono-1,5-lactone + NADH + H(+) [RHEA:14293]
  D-galactose 6-phosphate + NAD(+) = 6-phospho-D-galactono-1,5-lactone + NADH + H(+) [RHEA:62076]
  2-deoxy-D-glucose 6-phosphate + NAD(+) = 2-deoxy-6-phospho-D-glucono-1,5-lactone + NADH + H(+) [RHEA:62064]
  2-deoxy-D-glucose 6-phosphate + NADP(+) = 2-deoxy-6-phospho-D-glucono-1,5-lactone + NADPH + H(+) [RHEA:62068]
  D-glucose + NADP(+) = D-glucono-1,5-lactone + NADPH + H(+) [RHEA:14405]
